Organism: Clostridium collagenovorans DSM 3089. Proteins placed by automatic annotation (unreviewed entries).

Sub-pathway: 1-deoxy-D-xylulose 5-phosphate from D-glyceraldehyde 3-phosphate and pyruvate
Step 1 of 1: 1-deoxy-D-xylulose-5-phosphate synthase (EC 2.2.1.7). Genes: dxs (SAMN02745196_00434, A0A1M5T550)
  D-glyceraldehyde 3-phosphate + pyruvate + H(+) = 1-deoxy-D-xylulose 5-phosphate + CO2 [RHEA:12605]

Pathway: 1-deoxy-D-xylulose 5-phosphate biosynthesis (metabolic intermediate biosynthesis) in Clostridium collagenovorans DSM 3089.
